Selenocysteinyl-tRNA(Sec) biosynthesis in Streptococcus gallolyticus

Class: Aminoacyl-tRNA biosynthesis. Proteins placed by automatic annotation (unreviewed entries).

Sub-pathway: L-seryl-tRNA(Sec) from L-serine and tRNA(Sec)
Step 1 of 1: serine--tRNA ligase (EC 6.1.1.11). Genes: serS (SAMN05660328_10921, A0A1I7J7V5)
  tRNA(Ser) + L-serine + ATP = L-seryl-tRNA(Ser) + AMP + diphosphate + H(+) [RHEA:12292]
  tRNA(Sec) + L-serine + ATP = L-seryl-tRNA(Sec) + AMP + diphosphate + H(+) [RHEA:42580]
